Organism: Paraplanobispora takensis. Proteins placed by automatic annotation (unreviewed entries).

Sub-pathway: sirohydrochlorin from precorrin-2
Step 1 of 1: precorrin-2 dehydrogenase (EC 1.3.1.76). Genes: Pta02_57540 (A0A8J3WVF8)
  precorrin-2 + NAD(+) = sirohydrochlorin + NADH + 2 H(+) [RHEA:15613]

Pathway: siroheme biosynthesis (porphyrin-containing compound metabolism) in Paraplanobispora takensis.
